# RNA polymerase - Sinorhizobium numidicum
KEGG pathway enu03020
Organism: Sinorhizobium numidicum (Prokaryotes > Bacteria > Alphaproteobacteria > Sinorhizobium)
The steps and any description are KEGG's general ones. This genome's genes are matched to them by orthology.
Class: Genetic Information Processing > Transcription

Genes:
- rpoB (PYH37_003594): DNA-directed RNA polymerase subunit beta [K03043; EC 2.7.7.6]
- rpoC (PYH37_003595): DNA-directed RNA polymerase subunit beta' [K03046; EC 2.7.7.6]
- PYH37_003626: DNA-directed RNA polymerase subunit alpha [K03040; EC 2.7.7.6]
- rpoZ (PYH37_003309): DNA-directed RNA polymerase subunit omega [K03060; EC 2.7.7.6]
- PYH37_001948: DNA-directed RNA polymerase subunit omega [K03060; EC 2.7.7.6]
